# Streptomycin biosynthesis - Nodularia sphaerocarpa
KEGG pathway nsph00521
Organism: Nodularia sphaerocarpa (Prokaryotes > Bacteria > Cyanobacteriota > Nodularia)
Projected from a reference pathway through KEGG orthologs, so not all of it need apply to this organism.
Class: Metabolism > Biosynthesis of other secondary metabolites

Streptomycin is an aminocyclitol-aminoglycoside antibiotic produced by Streptomyces griseus. Streptomycin consists of aminocyclitol (streptidine), 6-deoxyhexose (streptose), and N-methyl-L-glucosamine moieties, which are formed by independent biosynthetic pathways. All of the moieties are derived from D-glucose. The streptidine moiety is synthesized via myo-inositol, which is then oxidized at C-1 and transaminated to give scyllo-inosamine. After phosphorylation, the compound is transamidinated by arginine. The same procedure is repeated at the C-3 position. The streptose moiety is made from D-glucose via a dTDP-glucose pathway. The exact biosynthetic route for the N-methyl-L-glucosamine moiety is unknown, though the biosynthetic gene cluster have been proposed.

dTDP-L-Rha biosynthesis, Glc-1P => dTDP-L-Rha (module M00793, complete in this genome):
Step 1: D-Glucose 1-phosphate => dTDP-glucose. dTTP + D-Glucose 1-phosphate <=> Diphosphate + dTDP-glucose (R02328, EC 2.7.7.24). Catalysed by glucose-1-phosphate thymidylyltransferase: rmlA (BDGGKGIB_00668).
Step 2: dTDP-glucose => dTDP-4-oxo-6-deoxy-D-glucose. dTDP-glucose <=> dTDP-4-oxo-6-deoxy-D-glucose + H2O (R06513, EC 4.2.1.46). Catalysed by dTDP-glucose 4,6-dehydratase: rfbB (BDGGKGIB_01857).
Step 3: dTDP-4-oxo-6-deoxy-D-glucose <=> dTDP-4-dehydro-beta-L-rhamnose (R06514, EC 5.1.3.13). Catalysed by dTDP-4-dehydrorhamnose 3,5-epimerase: rmlC (BDGGKGIB_00670), rfbC (BDGGKGIB_01800).
Step 4: dTDP-4-dehydro-beta-L-rhamnose => dTDP-L-rhamnose. dTDP-L-rhamnose + NADP+ <=> dTDP-4-dehydro-beta-L-rhamnose + NADPH + H+ (R02777, EC 1.1.1.133). Catalysed by dTDP-4-dehydrorhamnose reductase: rfbD_1 (BDGGKGIB_00669), rmlD (BDGGKGIB_01107).

Further reactions:
  1D-myo-Inositol 3-phosphate => myo-Inositol. 1D-myo-Inositol 3-phosphate + H2O <=> myo-Inositol + Orthophosphate (R01187, EC 3.1.3.25). Catalysed by myo-inositol-1(or 4)-monophosphatase: suhB_1 (BDGGKGIB_00681), suhB_2 (BDGGKGIB_03995).
  D-Glucose => D-Glucose 6-phosphate. ATP + D-Glucose <=> ADP + D-Glucose 6-phosphate (R00299, EC 2.7.1.2). Catalysed by glucokinase: glk (BDGGKGIB_03927); glucokinase: glkA_1 (BDGGKGIB_02242), glkA_2 (BDGGKGIB_02388).

Modules complete in this genome:
  dTDP-L-Rha biosynthesis, Glc-1P => dTDP-L-Rha (M00793)
